Selenocysteinyl-tRNA(Sec) biosynthesis in Heliobacterium mobile

Class: Aminoacyl-tRNA biosynthesis. Proteins placed by automatic annotation (unreviewed entries).

Sub-pathway: selenocysteinyl-tRNA(Sec) from L-seryl-tRNA(Sec) (bacterial route)
Step 1 of 1: L-seryl-tRNA(Sec) selenium transferase (EC 2.9.1.1). Genes: selA (GJ688_17445, A0A6I3SNV7)
  L-seryl-tRNA(Sec) + selenophosphate + H(+) = L-selenocysteinyl-tRNA(Sec) + phosphate [RHEA:22728]
